Pentose phosphate pathway in Paracoccus jeotgali

Class: Carbohydrate degradation. Proteins placed by automatic annotation (unreviewed entries).

Sub-pathway: D-ribose 5-phosphate from D-ribulose 5-phosphate (non-oxidative stage)
Step 1 of 1: ribose-5-phosphate isomerase (EC 5.3.1.6). Genes: rpiA (CYR75_06810, A0A2K9MG64)
  aldehydo-D-ribose 5-phosphate = D-ribulose 5-phosphate [RHEA:14657]

Sub-pathway: D-glyceraldehyde 3-phosphate and beta-D-fructose 6-phosphate from D-ribose 5-phosphate and D-xylulose 5-phosphate (non-oxidative stage)
Step 2 of 3: transaldolase (EC 2.2.1.2). Genes: fsa (CYR75_08475, A0A2K9MFB4)
  D-sedoheptulose 7-phosphate + D-glyceraldehyde 3-phosphate = D-erythrose 4-phosphate + beta-D-fructose 6-phosphate [RHEA:17053]

Sub-pathway: D-ribulose 5-phosphate from D-glucose 6-phosphate (oxidative stage)
Step 1 of 3: glucose-6-phosphate dehydrogenase (NADP(+)) (EC 1.1.1.49); glucose-6-phosphate dehydrogenase [NAD(P)(+)] (EC 1.1.1.363). Genes: zwf (CYR75_02885, A0A2K9MIM9)
  D-glucose 6-phosphate + NADP(+) = 6-phospho-D-glucono-1,5-lactone + NADPH + H(+) [RHEA:15841]
Step 2 of 3: 6-phosphogluconolactonase (EC 3.1.1.31). Genes: pgl (CYR75_02890, A0A2K9MCQ6)
  6-phospho-D-glucono-1,5-lactone + H2O = 6-phospho-D-gluconate + H(+) [RHEA:12556]
Step 3 of 3: phosphogluconate dehydrogenase (NADP(+)-dependent, decarboxylating) (EC 1.1.1.44). Genes: CYR75_11675 (A0A2K9MGS3)
  6-phospho-D-gluconate + NADP(+) = D-ribulose 5-phosphate + CO2 + NADPH [RHEA:10116]
